# Phenylalanine, tyrosine and tryptophan biosynthesis - Punctularia strigosozonata
KEGG pathway psq00400
Organism: Punctularia strigosozonata (Eukaryotes > Fungi > Basidiomycetes > Agaricomycetes)
Projected from a reference pathway through KEGG orthologs, so not all of it need apply to this organism.
Class: Metabolism > Amino acid metabolism

[Shikimate pathway, phosphoenolpyruvate + erythrose-4P => chorismate (module M00022, complete in this genome)]
Step 1: Phosphoenolpyruvate + D-Erythrose 4-phosphate => 2-Dehydro-3-deoxy-D-arabino-heptonate 7-phosphate. Phosphoenolpyruvate + D-Erythrose 4-phosphate + H2O <=> 2-Dehydro-3-deoxy-D-arabino-heptonate 7-phosphate + Orthophosphate (R01826, EC 2.5.1.54). Catalysed by 3-deoxy-7-phosphoheptulonate synthase: PUNSTDRAFT_97765, PUNSTDRAFT_82667, PUNSTDRAFT_122265.
Step 2: 2-Dehydro-3-deoxy-D-arabino-heptonate 7-phosphate => 3-Dehydroquinate. 2-Dehydro-3-deoxy-D-arabino-heptonate 7-phosphate <=> 3-Dehydroquinate + Orthophosphate (R03083, EC 4.2.3.4). Catalysed by pentafunctional AROM polypeptide: PUNSTDRAFT_91763.
Step 3: 3-Dehydroquinate <=> 3-Dehydroshikimate. 3-Dehydroquinate <=> 3-Dehydroshikimate + H2O (R03084, EC 4.2.1.10). Catalysed by pentafunctional AROM polypeptide: PUNSTDRAFT_91763.
Step 4: 3-Dehydroshikimate <=> Shikimate. Shikimate + NADP+ <=> 3-Dehydroshikimate + NADPH + H+ (R02413, EC 1.1.1.25). Catalysed by pentafunctional AROM polypeptide: PUNSTDRAFT_91763.
Step 5: Shikimate => Shikimate 3-phosphate. ATP + Shikimate <=> ADP + Shikimate 3-phosphate (R02412, EC 2.7.1.71). Catalysed by pentafunctional AROM polypeptide: PUNSTDRAFT_91763.
Step 6: Shikimate 3-phosphate <=> 5-O-(1-Carboxyvinyl)-3-phosphoshikimate. Phosphoenolpyruvate + Shikimate 3-phosphate <=> Orthophosphate + 5-O-(1-Carboxyvinyl)-3-phosphoshikimate (R03460, EC 2.5.1.19). Catalysed by pentafunctional AROM polypeptide: PUNSTDRAFT_91763.
Step 7: 5-O-(1-Carboxyvinyl)-3-phosphoshikimate => Chorismate. 5-O-(1-Carboxyvinyl)-3-phosphoshikimate <=> Chorismate + Orthophosphate (R01714, EC 4.2.3.5). Catalysed by chorismate synthase: PUNSTDRAFT_56453.

[Tryptophan biosynthesis, chorismate => tryptophan (module M00023, complete in this genome)]
Step 1: Chorismate => Anthranilate. Chorismate + Ammonia <=> Anthranilate + Pyruvate + H2O (R00985, EC 4.1.3.27). Catalysed by anthranilate synthase / indole-3-glycerol phosphate synthase: PUNSTDRAFT_52583, PUNSTDRAFT_113682; anthranilate synthase / indole-3-glycerol phosphate synthase / phosphoribosylanthranilate isomerase: PUNSTDRAFT_105798. Alternatively: Chorismate + L-Glutamine <=> Anthranilate + Pyruvate + L-Glutamate (R00986, EC 4.1.3.27). Catalysed by anthranilate synthase / indole-3-glycerol phosphate synthase: PUNSTDRAFT_52583, PUNSTDRAFT_113682; anthranilate synthase / indole-3-glycerol phosphate synthase / phosphoribosylanthranilate isomerase: PUNSTDRAFT_105798.
Step 2: Anthranilate <=> N-(5-Phospho-D-ribosyl)anthranilate. N-(5-Phospho-D-ribosyl)anthranilate + Diphosphate <=> Anthranilate + 5-Phospho-alpha-D-ribose 1-diphosphate (R01073, EC 2.4.2.18). Catalysed by anthranilate phosphoribosyltransferase: PUNSTDRAFT_118162.
Step 3: N-(5-Phospho-D-ribosyl)anthranilate <=> 1-(2-Carboxyphenylamino)-1-deoxy-D-ribulose 5-phosphate (R03509, EC 5.3.1.24). Catalysed by anthranilate synthase / indole-3-glycerol phosphate synthase / phosphoribosylanthranilate isomerase: PUNSTDRAFT_105798.
Step 4: 1-(2-Carboxyphenylamino)-1-deoxy-D-ribulose 5-phosphate <=> Indoleglycerol phosphate. 1-(2-Carboxyphenylamino)-1-deoxy-D-ribulose 5-phosphate <=> Indoleglycerol phosphate + CO2 + H2O (R03508, EC 4.1.1.48). Catalysed by anthranilate synthase / indole-3-glycerol phosphate synthase: PUNSTDRAFT_52583, PUNSTDRAFT_113682; anthranilate synthase / indole-3-glycerol phosphate synthase / phosphoribosylanthranilate isomerase: PUNSTDRAFT_105798.
Step 5: Indoleglycerol phosphate <=> L-Tryptophan. L-Serine + Indoleglycerol phosphate <=> L-Tryptophan + D-Glyceraldehyde 3-phosphate + H2O (R02722, EC 4.2.1.20). Catalysed by tryptophan synthase: PUNSTDRAFT_53573.

[Tyrosine biosynthesis, chorismate => HPP => tyrosine (module M00025, complete in this genome)]
Step 1: Chorismate <=> Prephenate (R01715, EC 5.4.99.5). Catalysed by chorismate mutase: PUNSTDRAFT_111322.
Step 2: Prephenate <=> 3-(4-Hydroxyphenyl)pyruvate. Prephenate + NADP+ <=> 3-(4-Hydroxyphenyl)pyruvate + CO2 + NADPH + H+ (R01730, EC 1.3.1.13). Catalysed by prephenate dehydrogenase (NADP+): PUNSTDRAFT_66867.
Step 3: 3-(4-Hydroxyphenyl)pyruvate <=> L-Tyrosine. L-Tyrosine + 2-Oxoglutarate <=> 3-(4-Hydroxyphenyl)pyruvate + L-Glutamate (R00734, EC 2.6.1.1, 2.6.1.5, 2.6.1.57, 2.6.1.9). Catalysed by tyrosine aminotransferase: PUNSTDRAFT_53871; histidinol-phosphate aminotransferase: PUNSTDRAFT_102462; aromatic amino acid aminotransferase I / 2-aminoadipate transaminase: PUNSTDRAFT_125467, PUNSTDRAFT_104522; aspartate aminotransferase, cytoplasmic: PUNSTDRAFT_89826; aspartate aminotransferase, mitochondrial: PUNSTDRAFT_109873.

[Further reactions]
- Phenylpyruvate <=> L-Phenylalanine. L-Phenylalanine + 2-Oxoglutarate <=> Phenylpyruvate + L-Glutamate (R00694, EC 2.6.1.1, 2.6.1.5, 2.6.1.57, 2.6.1.9). Catalysed by tyrosine aminotransferase: PUNSTDRAFT_53871; histidinol-phosphate aminotransferase: PUNSTDRAFT_102462; aromatic amino acid aminotransferase I / 2-aminoadipate transaminase: PUNSTDRAFT_125467, PUNSTDRAFT_104522; aspartate aminotransferase, cytoplasmic: PUNSTDRAFT_89826; aspartate aminotransferase, mitochondrial: PUNSTDRAFT_109873.

[Modules complete in this genome]
- Shikimate pathway, phosphoenolpyruvate + erythrose-4P => chorismate (M00022)
- Tryptophan biosynthesis, chorismate => tryptophan (M00023)
- Tyrosine biosynthesis, chorismate => HPP => tyrosine (M00025)
